Organism: Bradyrhizobium daqingense. Proteins placed by automatic annotation (unreviewed entries).

Sub-pathway: glycine from L-serine
Step 1 of 1: glycine hydroxymethyltransferase (EC 2.1.2.1). Genes: glyA (IQ17_01596, A0A562LMC1)
  (6R)-5,10-methylene-5,6,7,8-tetrahydrofolate + glycine + H2O = (6S)-5,6,7,8-tetrahydrofolate + L-serine [RHEA:15481]

Pathway: glycine biosynthesis (amino-acid biosynthesis) in Bradyrhizobium daqingense.
